A KEGG organism pathway
Organism: Nitrogeniibacter mangrovi (Prokaryotes > Bacteria > Betaproteobacteria > Nitrogeniibacter)
Derived from the reference map by orthology, which does not show that the pathway is active here.

Reaction sequence 1
1) L-Tyrosine <=> 3-(4-Hydroxyphenyl)pyruvate. L-Tyrosine + 2-Oxoglutarate <=> 3-(4-Hydroxyphenyl)pyruvate + L-Glutamate (R00734, EC 2.6.1.57, 2.6.1.9). Catalysed by histidinol-phosphate aminotransferase: G3580_06840, G3580_14790; aromatic-amino-acid transaminase: G3580_08875.
2) 3-(4-Hydroxyphenyl)pyruvate => Homogentisate. 3-(4-Hydroxyphenyl)pyruvate + Oxygen <=> Homogentisate + CO2 (R02521, EC 1.13.11.27). Catalysed by 4-hydroxyphenylpyruvate dioxygenase: hppD (G3580_16910).
3) Homogentisate => 4-Maleylacetoacetate. Homogentisate + Oxygen <=> 4-Maleylacetoacetate (R02519, EC 1.13.11.5). Catalysed by homogentisate 1,2-dioxygenase: G3580_16905.
4) 4-Maleylacetoacetate <=> 4-Fumarylacetoacetate (R03181, EC 5.2.1.2). Catalysed by maleylacetoacetate isomerase: maiA (G3580_16895).
5) 4-Fumarylacetoacetate => Acetoacetate + Fumarate. Acetoacetate + Fumarate <=> 4-Fumarylacetoacetate + H2O (R01364, EC 3.7.1.2). Catalysed by fumarylacetoacetate (FAA) hydrolase: G3580_16900.

Further reactions
- 3-Fumarylpyruvate => Pyruvate + Fumarate. 3-Fumarylpyruvate + H2O <=> Fumarate + Pyruvate (R01085, EC 3.7.1.20). Catalysed by fumarylpyruvate hydrolase: G3580_03850.
- 2,4-Dihydroxyhept-2-enedioate => Succinate semialdehyde. Succinate semialdehyde + Pyruvate <=> 2,4-Dihydroxyhept-2-enedioate (R01647, EC 4.1.2.52). Catalysed by 4-hydroxy-2-oxoheptanedioate aldolase: G3580_00235.
- Succinate semialdehyde => Succinate. Succinate semialdehyde + NAD+ + H2O <=> Succinate + NADH + H+ (R00713, EC 1.2.1.16). Catalysed by succinate-semialdehyde dehydrogenase / glutarate-semialdehyde dehydrogenase: gabD (G3580_09140).
- Succinate semialdehyde => Succinate. Succinate semialdehyde + NADP+ + H2O <=> Succinate + NADPH + H+ (R00714, EC 1.2.1.16, 1.2.1.79). Catalysed by succinate-semialdehyde dehydrogenase / glutarate-semialdehyde dehydrogenase: gabD.
- 3,4-Dihydroxyphenylethyleneglycol <=> 3,4-Dihydroxymandelaldehyde. 3,4-Dihydroxyphenylethyleneglycol + NAD+ <=> 3,4-Dihydroxymandelaldehyde + NADH + H+ (R04880, EC 1.1.1.1). Catalysed by S-(hydroxymethyl)glutathione dehydrogenase / alcohol dehydrogenase: G3580_19630; alcohol dehydrogenase, propanol-preferring: G3580_07840.

Name of this pathway: Tyrosine metabolism - Nitrogeniibacter mangrovi
KEGG pathway azq00350
Class: Metabolism > Amino acid metabolism

Modules complete in this genome
- Tyrosine degradation, tyrosine => homogentisate (M00044)
